Pathway: Pyrimidine metabolism - Kosmotoga pacifica
KEGG pathway kpf00240
Organism: Kosmotoga pacifica (Prokaryotes > Bacteria > Thermotogota > Kosmotoga)
Genes are placed on KEGG's reference pathway by orthology. The organism may not use every step.
Class: Metabolism > Nucleotide metabolism

[Pyrimidine ribonucleotide biosynthesis, UMP => UDP/UTP,CDP/CTP (module M00052, complete in this genome)]
Step 1: UMP <=> UDP. ATP + UMP <=> ADP + UDP (R00158, EC 2.7.4.22). Catalysed by uridylate kinase: pyrH (IX53_02220).
Step 2: UDP <=> UTP. ATP + UDP <=> ADP + UTP (R00156, EC 2.7.4.6). Catalysed by nucleoside-diphosphate kinase: IX53_05180.
Step 3: UTP => CTP. ATP + UTP + Ammonia <=> ADP + Orthophosphate + CTP (R00571, EC 6.3.4.2). Catalysed by CTP synthase: pyrG (IX53_09775). Alternatively: ATP + UTP + L-Glutamine + H2O <=> ADP + Orthophosphate + CTP + L-Glutamate (R00573, EC 6.3.4.2). Catalysed by CTP synthase: pyrG.
Step 4: CTP <=> CDP. ATP + CDP <=> ADP + CTP (R00570, EC 2.7.4.6). Catalysed by nucleoside-diphosphate kinase: IX53_05180.

[Pyrimidine deoxyribonucleotide biosynthesis, UDP => dTTP (module M00938, partly present)]
Step 1: UDP => dUDP. Reaction R02018. No gene is listed for this step.
Step 2: dUDP <=> dUTP. ATP + dUDP <=> ADP + dUTP (R02331, EC 2.7.4.6). Catalysed by nucleoside-diphosphate kinase: IX53_05180.
Step 3: dUTP => dUMP. Reaction R02100. No gene is listed for this step.
Step 4: dUMP => dTMP. 5,10-Methylenetetrahydrofolate + dUMP + NADPH + H+ <=> Tetrahydrofolate + dTMP + NADP+ (R06613, EC 2.1.1.148). Catalysed by thymidylate synthase (FAD): IX53_00140.
Step 5: dTMP => dTDP. ATP + dTMP <=> ADP + dTDP (R02094, EC 2.7.4.9). Catalysed by dTMP kinase: IX53_02455.
Step 6: dTDP <=> dTTP. ATP + dTDP <=> ADP + dTTP (R02093, EC 2.7.4.6). Catalysed by nucleoside-diphosphate kinase: IX53_05180.

[Further reactions]
  5,6-Dihydrouracil <=> 3-Ureidopropionate. 5,6-Dihydrouracil + H2O <=> 3-Ureidopropionate (R02269, EC 3.5.2.2). Catalysed by dihydropyrimidinase: IX53_01345.
  (R)-5,6-Dihydrothymine <=> (R)-3-Ureidoisobutyrate. (R)-5,6-Dihydrothymine + H2O <=> (R)-3-Ureidoisobutyrate (R03055, EC 3.5.2.2). Catalysed by dihydropyrimidinase: IX53_01345.
  Uracil => UMP. UMP + Diphosphate <=> Uracil + 5-Phospho-alpha-D-ribose 1-diphosphate (R00966, EC 2.4.2.9). Catalysed by uracil phosphoribosyltransferase: IX53_04040.
  UMP => Uridine. UMP + H2O <=> Uridine + Orthophosphate (R00963, EC 3.1.3.5). Catalysed by 5'/3'-nucleotidase: IX53_04995; 5'-nucleotidase / UDP-sugar diphosphatase: IX53_05150.
  Uridine => UMP. ATP + Uridine <=> ADP + UMP (R00964, EC 2.7.1.48). Catalysed by uridine kinase: IX53_03040, IX53_07105.
  Uracil <=> Pseudouridine 5'-phosphate. Uracil + D-Ribose 5-phosphate <=> Pseudouridine 5'-phosphate + H2O (R01055, EC 4.2.1.70). Catalysed by pseudouridylate synthase: IX53_03725.
  Uridine => UMP. UTP + Uridine <=> UDP + UMP (R00967). Catalysed by uridine kinase: IX53_03040, IX53_07105.
  Uridine => UMP. GTP + Uridine <=> GDP + UMP (R00968, EC 2.7.1.48). Catalysed by uridine kinase: IX53_03040, IX53_07105.
  Uridine => UMP. ITP + Uridine <=> IDP + UMP (R00970). Catalysed by uridine kinase: IX53_03040, IX53_07105.
  Uridine <=> Uracil. Uridine + Orthophosphate <=> Uracil + alpha-D-Ribose 1-phosphate (R01876, EC 2.4.2.2). Catalysed by pyrimidine-nucleoside phosphorylase: deoA (IX53_02955).
  Uridine => UMP. dGTP + Uridine <=> dGDP + UMP (R01880). Catalysed by uridine kinase: IX53_03040, IX53_07105.
  Uridine => UMP. dTTP + Uridine <=> dTDP + UMP (R02097). Catalysed by uridine kinase: IX53_03040, IX53_07105.
  Uridine => UMP. dCTP + Uridine <=> dCDP + UMP (R02327). Catalysed by uridine kinase: IX53_03040, IX53_07105.
  Uridine => UMP. dUTP + Uridine <=> dUDP + UMP (R02332). Catalysed by uridine kinase: IX53_03040, IX53_07105.
  dUMP => dUDP. ATP + dUMP <=> ADP + dUDP (R02098, EC 2.7.4.9). Catalysed by dTMP kinase: IX53_02455.
  dUMP => Deoxyuridine. dUMP + H2O <=> Deoxyuridine + Orthophosphate (R02102, EC 3.1.3.5). Catalysed by 5'/3'-nucleotidase: IX53_04995; 5'-nucleotidase / UDP-sugar diphosphatase: IX53_05150.
  Deoxyuridine => dUMP. ATP + Deoxyuridine <=> ADP + dUMP (R02099, EC 2.7.1.21). Catalysed by thymidine kinase: IX53_04030.
  Deoxyuridine <=> Uracil. Deoxyuridine + Orthophosphate <=> Uracil + 2-Deoxy-D-ribose 1-phosphate (R02484, EC 2.4.2.2). Catalysed by pyrimidine-nucleoside phosphorylase: deoA.
  dTMP => Thymidine. dTMP + H2O <=> Thymidine + Orthophosphate (R01569, EC 3.1.3.5). Catalysed by 5'/3'-nucleotidase: IX53_04995; 5'-nucleotidase / UDP-sugar diphosphatase: IX53_05150.
  Thymidine => dTMP. ATP + Thymidine <=> ADP + dTMP (R01567, EC 2.7.1.21). Catalysed by thymidine kinase: IX53_04030.
  Thymidine <=> Thymine + 2-Deoxy-D-ribose 1-phosphate. Thymidine + Orthophosphate <=> Thymine + 2-Deoxy-D-ribose 1-phosphate (R01570, EC 2.4.2.2). Catalysed by pyrimidine-nucleoside phosphorylase: deoA.
  dTTP => dTMP. dTTP + H2O <=> dTMP + Diphosphate (R11323, EC 3.6.1.9, 3.6.1.-). Catalysed by nucleoside triphosphate diphosphatase: IX53_09085; nucleoside triphosphate pyrophosphatase: IX53_00430.
  UTP => UMP. UTP + H2O <=> UMP + Diphosphate (R00662, EC 3.6.1.9, 3.6.1.-). Catalysed by nucleoside triphosphate diphosphatase: IX53_09085; nucleoside triphosphate pyrophosphatase: IX53_00430.
  UTP => dUTP. UTP + Formate <=> dUTP + CO2 + H2O (R11635, EC 1.1.98.6). Catalysed by ribonucleoside-triphosphate reductase (formate): IX53_05310.
  CTP => CMP. CTP + H2O <=> CMP + Diphosphate (R00515, EC 3.6.1.9, 3.6.1.-). Catalysed by nucleoside triphosphate diphosphatase: IX53_09085; nucleoside triphosphate pyrophosphatase: IX53_00430.
  Cytosine <=> Cytidine. Cytidine + Orthophosphate <=> Cytosine + alpha-D-Ribose 1-phosphate (R02296, EC 2.4.2.2). Catalysed by pyrimidine-nucleoside phosphorylase: deoA.
  Cytidine => CMP. ATP + Cytidine <=> ADP + CMP (R00513, EC 2.7.1.48). Catalysed by uridine kinase: IX53_03040, IX53_07105.
  CMP => Cytidine. CMP + H2O <=> Cytidine + Orthophosphate (R00511, EC 3.1.3.5). Catalysed by 5'/3'-nucleotidase: IX53_04995; 5'-nucleotidase / UDP-sugar diphosphatase: IX53_05150.
  Cytidine => CMP. UTP + Cytidine <=> UDP + CMP (R00516). Catalysed by uridine kinase: IX53_03040, IX53_07105.
  CMP <=> CDP. ATP + CMP <=> ADP + CDP (R00512, EC 2.7.4.25). Catalysed by CMP/dCMP kinase: IX53_01895.
  dCDP <=> dCTP. ATP + dCDP <=> ADP + dCTP (R02326, EC 2.7.4.6). Catalysed by nucleoside-diphosphate kinase: IX53_05180.
  dCMP => dUMP. dCMP + H2O <=> dUMP + Ammonia (R01663, EC 3.5.4.12). Catalysed by dCMP deaminase: IX53_09900.
  dCMP => Deoxycytidine. dCMP + H2O <=> Deoxycytidine + Orthophosphate (R01664, EC 3.1.3.5). Catalysed by 5'/3'-nucleotidase: IX53_04995; 5'-nucleotidase / UDP-sugar diphosphatase: IX53_05150.
  Deoxycytidine => dCMP. ATP + Deoxycytidine <=> ADP + dCMP (R01666, EC 2.7.1.74). Catalysed by deoxyadenosine/deoxycytidine kinase: IX53_02815, IX53_10000.
  dCMP <=> dCDP. ATP + dCMP <=> ADP + dCDP (R01665, EC 2.7.4.25). Catalysed by CMP/dCMP kinase: IX53_01895.
  2'-Deoxy-5-hydroxymethylcytidine-5'-diphosphate => 2'-Deoxy-5-hydroxymethylcytidine-5'-triphosphate. 2'-Deoxy-5-hydroxymethylcytidine-5'-diphosphate + ATP <=> 2'-Deoxy-5-hydroxymethylcytidine-5'-triphosphate + ADP (R00139, EC 2.7.4.6). Catalysed by nucleoside-diphosphate kinase: IX53_05180.
  Deoxycytidine => Deoxyuridine. Deoxycytidine + H2O <=> Deoxyuridine + Ammonia (R02485, EC 3.5.4.5). Catalysed by cytidine deaminase: IX53_04645.
  Cytidine => CMP. GTP + Cytidine <=> GDP + CMP (R00517, EC 2.7.1.48). Catalysed by uridine kinase: IX53_03040, IX53_07105.
  Cytidine => CMP. dATP + Cytidine <=> dADP + CMP (R01548). Catalysed by uridine kinase: IX53_03040, IX53_07105.
  Cytidine => Uridine. Cytidine + H2O <=> Uridine + Ammonia (R01878, EC 3.5.4.5). Catalysed by cytidine deaminase: IX53_04645.
  Cytidine => CMP. dGTP + Cytidine <=> dGDP + CMP (R02091). Catalysed by uridine kinase: IX53_03040, IX53_07105.
  Cytidine => CMP. dCTP + Cytidine <=> dCDP + CMP (R02371). Catalysed by uridine kinase: IX53_03040, IX53_07105.
  Cytidine => CMP. dUTP + Cytidine <=> dUDP + CMP (R02372). Catalysed by uridine kinase: IX53_03040, IX53_07105.
  CTP => dCTP. CTP + Formate <=> dCTP + CO2 + H2O (R11636, EC 1.1.98.6). Catalysed by ribonucleoside-triphosphate reductase (formate): IX53_05310.
  2',3'-Cyclic UMP => 3'-UMP. 2',3'-Cyclic UMP + H2O <=> 3'-UMP (R03538, EC 3.1.4.16). Catalysed by 2',3'-cyclic-nucleotide 2'-phosphodiesterase / 3'-nucleotidase: IX53_02400.
  3'-UMP => Uridine. 3'-UMP + H2O <=> Uridine + Orthophosphate (R01877, EC 3.1.3.6). Catalysed by 2',3'-cyclic-nucleotide 2'-phosphodiesterase / 3'-nucleotidase: IX53_02400; 5'/3'-nucleotidase: IX53_04995.
  2',3'-Cyclic CMP => 3'-CMP. 2',3'-Cyclic CMP + H2O <=> 3'-CMP (R03929, EC 3.1.4.16). Catalysed by 2',3'-cyclic-nucleotide 2'-phosphodiesterase / 3'-nucleotidase: IX53_02400.
  3'-CMP => Cytidine. 3'-CMP + H2O <=> Cytidine + Orthophosphate (R02370, EC 3.1.3.6). Catalysed by 2',3'-cyclic-nucleotide 2'-phosphodiesterase / 3'-nucleotidase: IX53_02400; 5'/3'-nucleotidase: IX53_04995.

[Modules complete in this genome]
  Pyrimidine ribonucleotide biosynthesis, UMP => UDP/UTP,CDP/CTP (M00052)
